Organism: Macrococcoides canis. Proteins placed by automatic annotation (unreviewed entries).

Member: glucosamine-1-phosphate N-acetyltransferase (EC 2.3.1.157); UDP-N-acetylglucosamine diphosphorylase (EC 2.7.7.23). Genes: glmU (MCCS_24790, A0A1W7AEM1)
  alpha-D-glucosamine 1-phosphate + acetyl-CoA = N-acetyl-alpha-D-glucosamine 1-phosphate + CoA + H(+) [RHEA:13725]
  N-acetyl-alpha-D-glucosamine 1-phosphate + UTP + H(+) = UDP-N-acetyl-alpha-D-glucosamine + diphosphate [RHEA:13509]

Pathway: LPS lipid A biosynthesis (bacterial outer membrane biogenesis) in Macrococcoides canis.
